Exchange and demand reactions in Galbibacter marinus ck I2 15
Subsystem of EMBL GEMs Galbibacter marinus ck I2 15, a genome-scale metabolic model of Galbibacter marinus ck I2 15. It holds 147 reactions.

Boundary reactions, extracellular space, both ways: (S)-Propane-1,2-diol; D-Glucose; H2O; H+; 2-Phosphoglycolate; L-Leucine; 3'-AMP; 3-Methylbutanoic acid; 3-Oxoadipate; 3'-UMP; 4-Aminobenzoate; L-Alanine; Chloride; 5-Dehydro-D-gluconate; L-Arabinose; Alpha-L-Arabinan (3 subunits); 4-Aminobutanoate; Acetaldehyde; N-Acetyl-D-glucosamine; Acetate; Choline; Phosphate; R Acetoin; Adenosine; Ammonium; L-Malate; D-Alanyl-D-alanine; L-Asparagine; D-Alanine; L-Glutamine; Glycine; Maltose; Amylose (n=300 repeat units, alpha-1,4-glc); D Arabinose; Aerobactin minus Fe3; Aerobactin; Fe3+; L-Lysine; Ornithine; L-Aspartate; Arsenite; Arsenate; Potassium; L-Proline; Cellobiose; Methanol; Butyrate (n-C4:0); Benzoate; Calcium; Choline sulfate; Citrate; L-Citrulline; Magnesium; Mn2+; Co2+; Zinc; Succinate; Formate; CO2; Cu2+; Cu+; O2; L-Glutamate; Cytidine; Diacetyl; Deoxyadenosine; Deoxycytidine; Dimethyl sulfide; Dimethyl sulfoxide; Deoxyribose; D-Serine; Deoxyuridine; Phosphoethanolamine KDO(2)-lipid (A); D-Galacturonate; Ethanol; H2; Fe2+; L-Fucose; Sn-Glycero-3-phosphoethanolamine; D-Galactose; Galactitol; Reduced glutathione; D-Gluconate; D-Glucuronate; Beta-1,3/1,4-glucan (Barley, n=6, Glc beta1->3,4 Glc); Beta-1,3/1,4-glucan (Barley, n=4, Glc beta1->3,4 Glc); D-Glutamate; Glycine betaine; Glycolate; Glycogen (n=1500 repeat units) (glc alpha 1,4/6 glc); Glycerol; 4-Amino-4-deoxy-L-arabinose modified core oligosaccharide lipid A (G. metallireducens, variant 2); Oxidized glutathione; Hydrogen peroxide; Guanine; Carbonic acid; Hydrogen sulfide; 4-Hydroxyphenylacetate; Hypoxanthine; Isobutyrate; L-Idonate; L-Isoleucine; Myo-Inositol; KDO(2)-lipid IV(A); Alpha L Arabinan; Lactose; L-alanine-D-glutamate; L-alanine-L-glutamate; L-Lactate; Laminaribiose; Laminarin (n=30 repeat units, beta -1,3 glc); Maltoheptaose; Melibiose; Undecaprenyl diphosphate; Nitrous oxide; Nitrite; Nitrate; Nitric oxide; Uridine; Undecaprenyl diphosphate galactose-rhamnose-mannose-abequose-acetyl; Phenylacetic acid; Phosphoenolpyruvate; Propionate (n-C3:0); L-Prolinylglycine; Putrescine; Pyruvate; Sulfate; L-Valine; Spermidine; Urea; Sulfur; Thymidine; Toluene; Trehalose; Undecaprenyl phosphate; Xylan (12 backbone units, 3 glcur side chain); Xylan (4 backbone units, 1 glcur side chain); Xylan (8 backbone units, 2 glcur side chain); Xylotriose; D-Xylose; Xylobiose; L-Xylulose.

Boundary reactions, cytosol, leaves the system: P-Cresol; 5'-deoxyribose; Heme O; Lipoate (protein bound); Siroheme.